Propanoate degradation in Bifidobacterium lemurum

Class: Organic acid metabolism. Proteins placed by automatic annotation (unreviewed entries).

Member: aconitate hydratase (EC 4.2.1.3). Genes: BLEM_0152 (A0A261FW93)
  citrate = D-threo-isocitrate [RHEA:10336]
Member: 3-isopropylmalate dehydratase (EC 4.2.1.33). Genes: leuC (BLEM_1140, A0A261FS65)
  (2R,3S)-3-isopropylmalate = (2S)-2-isopropylmalate [RHEA:32287]
